Cell cycle organisation > DNA replication > preinitiation > helicase auxiliary factor (CDT1)
Populus trichocarpa, MapMan bin assignment (PLAZA 5.0)

Identifier: 13.2.1.3
Parent bin: Cell cycle organisation > DNA replication > preinitiation

Genes assigned to this bin (3):
- LOC7494374 (CDT1-like protein a, chloroplastic)
- LOC7471978 (CDT1-like protein a, chloroplastic)
- LOC7476906 (CDT1-like protein a, chloroplastic)
